One subsystem of EMBL GEMs Bacillus anthracis str Ames, a genome-scale metabolic model of Bacillus anthracis str Ames: 10 reactions and 13 genes.
The model file names no subsystems; reactions are grouped by the subsystem or pathway that their identifiers have in BiGG, VMH, KEGG or MetaCyc, so a group may be only a fragment of its pathway.

reaction | equation | compartment | EC | gene rule | PMID
Sedoheptulose 1,7-bisphosphate D-glyceraldehyde-3-phosphate-lyase | Sedoheptulose 1,7-bisphosphate <-> Dihydroxyacetone phosphate + D-Erythrose 4-phosphate | cytosol | 4.1.2.13 | NP_844887.1 | -
Transaldolase | Glyceraldehyde 3-phosphate + Sedoheptulose 7-phosphate <-> D-Erythrose 4-phosphate + D-Fructose 6-phosphate | cytosol | 2.2.1.2 | NP_843198.1 or NP_845714.1 | -
Transketolase | D-Erythrose 4-phosphate + D-Xylulose 5-phosphate <-> D-Fructose 6-phosphate + Glyceraldehyde 3-phosphate | cytosol | 2.2.1.1 | NP_845716.1 or NP_846005.1 | -
Transketolase | Alpha-D-Ribose 5-phosphate + D-Xylulose 5-phosphate <-> Glyceraldehyde 3-phosphate + Sedoheptulose 7-phosphate | cytosol | 2.2.1.1 | NP_845716.1 or NP_846005.1 | -
Glucose 6-phosphate dehydrogenase | D-Glucose 6-phosphate + NADP+ <-> 6-phospho-D-glucono-1,5-lactone + H+ + NADPH | cytosol | 1.1.1.49 | NP_845717.2 | -
6-phosphogluconolactonase | 6-phospho-D-glucono-1,5-lactone + H2O -> 6-Phospho-D-gluconate + H+ | cytosol | 3.1.1.31 | NP_845711.1 | -
Phosphogluconate dehydrogenase | 6-Phospho-D-gluconate + NADP+ -> CO2 + NADPH + D-Ribulose 5-phosphate | cytosol | 1.1.1.44 | NP_842729.1 or NP_845715.1 | -
Ribulose 5-phosphate 3-epimerase | D-Ribulose 5-phosphate <-> D-Xylulose 5-phosphate | cytosol | 5.1.3.1 | NP_846240.1 | -
Ribose-5-phosphate isomerase | Alpha-D-Ribose 5-phosphate <-> D-Ribulose 5-phosphate | cytosol | 5.3.1.6 | NP_845140.1 or NP_847718.1 | -
Glucose 6 phosphate isomerase | D-Glucose 6-phosphate <-> Beta D glucose 6 phosphate | cytosol | 5.3.1.9 | NP_847316.1 | -

Subsystem: Pentose phosphate pathway